Organism: Chenopodium quinoa
Source: MapMan bin assignment (MapMan store resource 546)

Genes assigned to this bin (2):
- aur62035896-ra
- aur62035344-ra

MapMan bin: External stimuli response > temperature > heat response > monogalactosyldiacylglycerol lipase (HIL1)
Identifier: 26.4.2.2
Parent bin: External stimuli response > temperature > heat response
